RNA biosynthesis > organelle machinery > RNA polymerase activities > plastid-encoded RNA polymerase (PEP) complex > regulatory co-factor components > component TAC13
Glycine max, MapMan bin assignment (MapMan store resource 533)

Identifier: 15.6.1.2.3.3
Parent bin: RNA biosynthesis > organelle machinery > RNA polymerase activities > plastid-encoded RNA polymerase (PEP) complex > regulatory co-factor components

Genes assigned to this bin (1):
- LOC100815839 (uncharacterized LOC100815839)
